Organism: Fragaria vesca. PlantSEED functional roles with their genes and reactions; genes were assigned by protein similarity to curated Arabidopsis enzymes.

Hexokinase (EC 2.7.1.1)
  genes: mrna11313.1-v1.0-hybrid, mrna25718.1-v1.0-hybrid
  ATP + beta-D-Glucose <=> ADP + H+ + beta-D-Glucose 6-phosphate
  ATP + MANNOSE <=> ADP + H+ + D-mannose-6-phosphate
  ATP + alpha-D-Galactose <=> ADP + H+ + D-Galactose 1-phosphate
  ATP + alpha-D-Glucose <=> ADP + H+ + alpha-D-Glucose 6-phosphate
  ATP + beta-D-Fructose <=> ADP + H+ + beta-D-Fructose 6-phosphate
Glucose-6-phosphate isomerase (EC 5.3.1.9)
  genes: mrna12096.1-v1.0-hybrid, mrna15133.1-v1.0-hybrid
  beta-D-Glucose 6-phosphate <=> D-fructose-6-phosphate
  alpha-D-Glucose 6-phosphate <=> beta-D-Fructose 6-phosphate
L-fucose kinase (EC 2.7.1.52)
  genes: mrna18685.1-v1.0-hybrid
  ATP + L-Fucose <=> ADP + H+ + L-Fucose 1-phosphate
Fucose-1-phosphate guanylyltransferase (EC 2.7.7.30)
  genes: mrna18685.1-v1.0-hybrid
  GTP + H+ + L-Fucose 1-phosphate <=> PPi + GUANOSINE_DIPHOSPHATE_FUCOSE
GDP-L-fucose synthetase (EC 1.1.1.271)
  genes: mrna27650.1-v1.0-hybrid
  NADP + GUANOSINE_DIPHOSPHATE_FUCOSE <=> NADPH + H+ + GDP-4-dehydro-D-rhamnose
Mannose-6-phosphate isomerase (EC 5.3.1.8)
  genes: mrna10529.1-v1.0-hybrid
  D-mannose-6-phosphate <=> beta-D-Fructose 6-phosphate
Phosphomannomutase (EC 5.4.2.8)
  genes: mrna19090.1-v1.0-hybrid
  D-mannose-6-phosphate <=> D-Mannose1-phosphate
Mannose-1-phosphate guanylyltransferase (EC 2.7.7.13 )
  genes: mrna20851.1-v1.0-hybrid
  GTP + H+ + D-Mannose1-phosphate <=> PPi + GDP-mannose
GDP-mannose 4,6-dehydratase (EC 4.2.1.47)
  genes: mrna32624.1-v1.0-hybrid, mrna14864.1-v1.0-hybrid
  GDP-mannose => H2O + GDP-4-dehydro-D-rhamnose
Phosphoglucomutase (EC 5.4.2.2)
  genes: mrna13359.1-v1.0-hybrid
  Glucose-1-phosphate <=> alpha-D-Glucose 6-phosphate
GDP-mannose 3,5-epimerase (EC 5.1.3.18)
  genes: mrna16559.1-v1.0-hybrid
  GDP-mannose <=> GDP-L-galactose
  GDP-mannose <=> GDP-L-gulose

PlantSEED subsystem: GDP-sugars biosynthesis and interconversions.
Class: Carbohydrates
MetaCyc pathways covered: GDP-L-galactose biosynthesis; GDP-mannose biosynthesis; GDP-glucose biosynthesis; GDP-L-fucose biosynthesis II (from L-fucose); GDP-L-fucose biosynthesis I (from GDP-D-mannose)